Pathway: alpha-Linolenic acid metabolism - Nematostella vectensis (starlet sea anemone)
KEGG pathway nve00592
Organism: Nematostella vectensis (starlet sea anemone) (Eukaryotes > Animals > other Eumetazoa > Cnidarians)
Genes are placed on KEGG's reference pathway by orthology. The organism may not use every step.
Class: Metabolism > Lipid metabolism

Reactions
- OPC8-CoA => trans-2-Enoyl-OPC8-CoA. OPC8-CoA + FAD <=> trans-2-Enoyl-OPC8-CoA + FADH2 (R07888, EC 1.3.3.6). Catalysed by acyl-CoA oxidase: 5503998, 5507723, 5508141, 5519858, 5525244.
- OPC6-CoA => trans-2-Enoyl-OPC6-CoA. OPC6-CoA + FAD <=> trans-2-Enoyl-OPC6-CoA + FADH2 (R07892, EC 1.3.3.6). Catalysed by acyl-CoA oxidase: 5503998, 5507723, 5508141, 5519858, 5525244.
- OPC4-CoA => trans-2-Enoyl-OPC4-CoA. OPC4-CoA + FAD <=> trans-2-Enoyl-OPC4-CoA + FADH2 (R07896, EC 1.3.3.6). Catalysed by acyl-CoA oxidase: 5503998, 5507723, 5508141, 5519858, 5525244.
- Phosphatidylcholine => (9Z,12Z,15Z)-Octadecatrienoic acid. Phosphatidylcholine + H2O <=> 1-Acyl-sn-glycero-3-phosphocholine + (9Z,12Z,15Z)-Octadecatrienoic acid (R07859, EC 3.1.1.4). Catalysed by secretory phospholipase A2: 116601171, 116604798, 116611457, 116613941, 116619854, 116620215, 5498588, 5504070, 5506084, 5509975, 5510814, 5512456, 5512474, 5512771, 5515374, 5515386; phospholipase B1, membrane-associated: 5508218; cytosolic phospholipase A2: 5519297; calcium-independent phospholipase A2: 5516683.
